FoxO signaling pathway - Cotesia typhae
KEGG pathway ctyp04068
Organism: Cotesia typhae (Eukaryotes > Animals > Insects > Hymenoptera)
The steps and any description are KEGG's general ones. This genome's genes are matched to them by orthology.
Only part of this genome's gene assignments is listed here.
Class: Environmental Information Processing > Signal transduction

Interactions and regulation (reference wiring, genes placed by orthology):
* Babo activates Smox.
* ADP activates Lkb1.
* Lkb1 activates Ampkalpha/Alc and Foxo by phosphorylation.
* Ampkalpha/Alc activates Foxo by phosphorylation.
* AMP activates Lkb1.
* Med activates Smox.
* Bsk activates Foxo by phosphorylation.
* Nmo inhibits Foxo by phosphorylation.
* Homer indirectly activates Pi3k92e.
* Pi3k92e activates Phosphatidylinositol-3,4,5-trisphosphate.
* Phosphatidylinositol-3,4,5-trisphosphate activates Pdk1.
* Pdk1 activates Akt by phosphorylation.
* Akt inhibits Foxo by phosphorylation.
* Pten inhibits Phosphatidylinositol-3,4,5-trisphosphate by dephosphorylation.
* 141524622 [CSNK1E] activates Foxo by phosphorylation.
* 141538229 [P38] activates Foxo by phosphorylation.
* 141537380 [CDK2] inhibits Foxo by phosphorylation.
* Art1 activates Foxo by methylation.
* 141525088 [USP7] inhibits Foxo.
* Foxo induces expression of Cycb3, Cycd, Cycg, 141526182 [CDKN1B], Polo/Sak, Bnip3, Atg12, Atg8a, 141528770 [katE]/141532622 [katE], Sod2, Tefu, 141529129 [pckA] and 141527610 [FBXO25_32].
* Egfr activates Drk.
* Drk activates Sos.
* Sos activates Ras85d.
* Ras85d activates Raf.
* Raf activates Dsor1 by phosphorylation.
* Dsor1 activates Rl by phosphorylation.
* Rl inhibits Foxo by phosphorylation.

Genes:
* Pi3k92e (141529557): (RefSeq) phosphatidylinositol 3-kinase 92E [K00922; EC 2.7.1.153]
* Pten (141527768): (RefSeq) phosphatase and tensin-like protein isoform X1 [K01110; EC 3.1.3.16, 3.1.3.48, 3.1.3.67]
* 141529129: phosphoenolpyruvate carboxykinase [GTP] [K01596; EC 4.1.1.32]
* 141537380: cyclin-dependent kinase 2 [K02206; EC 2.7.11.22]
* Sos (141526063): son of sevenless [K03099]
* 141528770: catalase-like [K03781; EC 1.11.1.6]
* 141532622: catalase-like [K03781; EC 1.11.1.6]
* Skp2 (141534332): F-box and leucine-rich repeat protein 1 (S-phase kinase-associated protein 2) [K03875]
* Egfr (141536838): (RefSeq) epidermal growth factor receptor isoform X1 [K04361; EC 2.7.10.1]
* Drk (141527772): (RefSeq) growth factor receptor-bound protein 2 drk [K04364]
* Raf (141532153): (RefSeq) serine/threonine kinase raf oncogene [K04365; EC 2.7.11.1]
* Dsor1 (141532628): (RefSeq) mitogen-activated protein kinase kinase 1 [K04368; EC 2.7.12.2]
* Rl (141530262): (RefSeq) mitogen-activated protein kinase rl [K04371; EC 2.7.11.24]
* Bsk (141525328): (RefSeq) mitogen-activated protein kinase dJNK [K04440; EC 2.7.11.24]
* 141538229: mitogen-activated protein kinase p38b isoform X1 [K04441; EC 2.7.11.24]
* Akt (141527822): (RefSeq) AKT serine/threonine protein kinase isoform X1 [K04456; EC 2.7.11.1]
* Nmo (141536255): (RefSeq) serine/threonine-protein kinase nemo [K04468; EC 2.7.11.24]
* 141535546: CREB-binding protein isoform X1 [K04498; EC 2.3.1.48]
* Med (141525275): mothers against decapentaplegic homolog 4 [K04501]
* Ilp-2 (141528146): insulin [K04526]
* Sod2 (141532922): (RefSeq) superoxide dismutase 2 [K04564; EC 1.15.1.1]
* Babo (141536266): (RefSeq) TGF-beta receptor type-1 babo isoform X1 [K04674; EC 2.7.11.30]
* Tefu (141538534): (RefSeq) LOW QUALITY PROTEIN: serine/threonine-protein kinase tefu [K04728; EC 2.7.11.1]
* Pdk1 (141524582): (RefSeq) phosphoinositide-dependent kinase 1 isoform X1 [K06276; EC 2.7.11.1]
* 141526182: cyclin-dependent kinase inhibitor 1B [K06624]
* Polo (141537945): (RefSeq) serine/threonine-protein kinase polo [K06631; EC 2.7.11.21]
* Ampkalpha (141529683): (RefSeq) AMP-activated protein kinase alpha subunit [K07198; EC 2.7.11.31]
* Alc (141530175): 5'-AMP-activated protein kinase, regulatory beta subunit [K07199]
* Lkb1 (141534474): (RefSeq) lkb1/serine/threonine kinase 11 [K07298; EC 2.7.11.1]
* Ras85d (141527168): (RefSeq) ras-like protein 1 [K07827]
* Atg12 (141527281): (RefSeq) autophagy-related 12 [K08336]
* Atg8a (141532904): (RefSeq) GABA type A receptor-associated protein autophagy-related 8a [K08341]
* Sak (141535221): (RefSeq) polo like kinase SAK [K08863; EC 2.7.11.21]
* 141524622: casein kinase I isoform X1 [K08960; EC 2.7.11.1]
* 141529257: forkhead box protein G [K09385]
* Foxo (141537294): forkhead box protein O3 [K09408]
* Cycg (141526185): cyclin G2 [K10146]
* Cycd (141533117): G1/S-specific cyclin-D2 [K10151]
* 141527610: F-box protein 25/32 [K10305]
* Sirt1 (141531592): (RefSeq) sirtuin 1 isoform X1 [K11411; EC 2.3.1.286]
* Art1 (141531046): (RefSeq) arginine methyltransferase 1 isoform X1 [K11434; EC 2.1.1.319]
* 141525088: ubiquitin carboxyl-terminal hydrolase 7-like isoform X1 [K11838; EC 3.4.19.12]
* Homer (141526988): homer [K15010]
* Bnip3 (141528360): (RefSeq) BCL2 interacting protein 3 isoform X1 [K15464]
* Cycb3 (141538119): G2/mitotic-specific cyclin-B3 [K21771]
* Smox (141528034): mothers against decapentaplegic homolog 3 [K23605]
